L-histidine biosynthesis in Roseiconus nitratireducens

Class: Amino-acid biosynthesis. Proteins placed by automatic annotation (unreviewed entries).

Sub-pathway: L-histidine from 5-phospho-alpha-D-ribose 1-diphosphate
Step 1 of 9: ATP phosphoribosyltransferase (EC 2.4.2.17). Genes: hisG (FYK55_06005, A0A5M6DGQ1)
  1-(5-phospho-beta-D-ribosyl)-ATP + diphosphate = 5-phospho-alpha-D-ribose 1-diphosphate + ATP [RHEA:18473]
Step 2 of 9: phosphoribosyl-ATP diphosphatase (EC 3.6.1.31). Genes: hisE (FYK55_06010, A0A5M6DCD2)
  1-(5-phospho-beta-D-ribosyl)-ATP + H2O = 1-(5-phospho-beta-D-ribosyl)-5'-AMP + diphosphate + H(+) [RHEA:22828]
Step 3 of 9: phosphoribosyl-AMP cyclohydrolase (EC 3.5.4.19); phosphoribosyl-ATP diphosphatase (EC 3.6.1.31). Genes: hisI (FYK55_20705, A0A5M6D5E7)
  1-(5-phospho-beta-D-ribosyl)-5'-AMP + H2O = 1-(5-phospho-beta-D-ribosyl)-5-[(5-phospho-beta-D-ribosylamino)methylideneamino]imidazole-4-carboxamide [RHEA:20049]
  1-(5-phospho-beta-D-ribosyl)-ATP + H2O = 1-(5-phospho-beta-D-ribosyl)-5'-AMP + diphosphate + H(+) [RHEA:22828]
Step 4 of 9: 1-(5-phosphoribosyl)-5-[(5-phosphoribosylamino)methylideneamino]imidazole-4-carboxamide isomerase (EC 5.3.1.16). Genes: hisA (FYK55_20155, A0A5M6D695)
  1-(5-phospho-beta-D-ribosyl)-5-[(5-phospho-beta-D-ribosylamino)methylideneamino]imidazole-4-carboxamide = 5-[(5-phospho-1-deoxy-D-ribulos-1-ylimino)methylamino]-1-(5-phospho-beta-D-ribosyl)imidazole-4-carboxamide [RHEA:15469]
Step 5 of 9: imidazole glycerol-phosphate synthase (EC 4.3.2.10). Genes: hisF (FYK55_13410, A0A5M6D4U3)
  5-[(5-phospho-1-deoxy-D-ribulos-1-ylimino)methylamino]-1-(5-phospho-beta-D-ribosyl)imidazole-4-carboxamide + L-glutamine = D-erythro-1-(imidazol-4-yl)glycerol 3-phosphate + 5-amino-1-(5-phospho-beta-D-ribosyl)imidazole-4-carboxamide + L-glutamate + H(+) [RHEA:24793]
Step 5 of 9: imidazole glycerol-phosphate synthase (EC 4.3.2.10); glutaminase (EC 3.5.1.2). Genes: hisH (FYK55_06015, A0A5M6DG88)
  5-[(5-phospho-1-deoxy-D-ribulos-1-ylimino)methylamino]-1-(5-phospho-beta-D-ribosyl)imidazole-4-carboxamide + L-glutamine = D-erythro-1-(imidazol-4-yl)glycerol 3-phosphate + 5-amino-1-(5-phospho-beta-D-ribosyl)imidazole-4-carboxamide + L-glutamate + H(+) [RHEA:24793]
  L-glutamine + H2O = L-glutamate + NH4(+) [RHEA:15889]
Step 6 of 9: imidazoleglycerol-phosphate dehydratase (EC 4.2.1.19). Genes: hisB (FYK55_09135, A0A5M6DAT1)
  D-erythro-1-(imidazol-4-yl)glycerol 3-phosphate = 3-(imidazol-4-yl)-2-oxopropyl phosphate + H2O [RHEA:11040]
Step 7 of 9: histidinol-phosphate transaminase (EC 2.6.1.9). Genes: hisC (FYK55_09115, A0A5M6DAW1)
  L-histidinol phosphate + 2-oxoglutarate = 3-(imidazol-4-yl)-2-oxopropyl phosphate + L-glutamate [RHEA:23744]
Step 8 of 9: histidinol-phosphatase (EC 3.1.3.15). Genes: FYK55_06225 (A0A5M6DCG9)
  L-histidinol phosphate + H2O = L-histidinol + phosphate [RHEA:14465]
Step 9 of 9: histidinol dehydrogenase (EC 1.1.1.23). Genes: hisD (FYK55_09110, A0A5M6DE86)
  L-histidinol + 2 NAD(+) + H2O = L-histidine + 2 NADH + 3 H(+) [RHEA:20641]
